Organism: Oryza sativa ssp. indica
Source: MapMan bin assignment (PLAZA 5.0)

Genes assigned to this bin (1):
- OsR498G0612355300.01

MapMan bin: RNA processing > mRNA silencing > miRNA pathway > DCL1-HYL1 miRNA biogenesis complex > component TOUGH
Identifier: 16.9.2.1.4
Parent bin: RNA processing > mRNA silencing > miRNA pathway > DCL1-HYL1 miRNA biogenesis complex
